One subsystem of Lelliottia_amnigena_S18_bc18_testmultiplegenomes (TheMEMOLab/SalmonMicrobialGenomeAtlas_SMGA), a genome-scale metabolic model of Lelliottia amnigena: 6 reactions and 12 genes.
The model file names no subsystems; reactions are grouped by the subsystem or pathway that their identifiers have in BiGG, VMH, KEGG or MetaCyc, so a group may be only a fragment of its pathway.

1. carbonate hydro lyase carbon dioxide forming, EC 4.2.1.1
   H+ + Bicarbonate ⇌ H2O + CO2  (cytosol)
   Genes: (Lelliottia_amnigena_S18_bc18__testmultiplegenomes.RAST.CDS.3651 or Lelliottia_amnigena_S18_bc18__testmultiplegenomes.RAST.CDS.4874) or Lelliottia_amnigena_S18_bc18__testmultiplegenomes.RAST.CDS.2301

2. ammonia NAD plus oxidoreductase, EC 1.7.1.10, 1.7.99.1
   H2O + Ammonium + NAD+ ⇌ 2 H+ + NADH + hdxlamn  (cytosol)
   Genes: Lelliottia_amnigena_S18_bc18__testmultiplegenomes.RAST.CDS.4365

3. NIRBD RXNc, EC 1.6.6.-, 1.7.1.15, 1.7.1.4
   5 H+ + 3 NADH + Nitrite → 2 H2O + Ammonium + 3 NAD+  (cytosol)
   Genes: (Lelliottia_amnigena_S18_bc18__testmultiplegenomes.RAST.CDS.2402 or Lelliottia_amnigena_S18_bc18__testmultiplegenomes.RAST.CDS.519 or Lelliottia_amnigena_S18_bc18__testmultiplegenomes.RAST.CDS.517 or Lelliottia_amnigena_S18_bc18__testmultiplegenomes.RAST.CDS.518) and (Lelliottia_amnigena_S18_bc18__testmultiplegenomes.RAST.CDS.516 or Lelliottia_amnigena_S18_bc18__testmultiplegenomes.RAST.CDS.515) and Lelliottia_amnigena_S18_bc18__testmultiplegenomes.RAST.CDS.2403

4. Nitrite reductase NADPH, EC 1.7.1.4
   5 H+ + 3 NADPH + Nitrite → 2 H2O + Ammonium + 3 NADP+  (cytosol)
   Genes: Lelliottia_amnigena_S18_bc18__testmultiplegenomes.RAST.CDS.2403 or (Lelliottia_amnigena_S18_bc18__testmultiplegenomes.RAST.CDS.519 or Lelliottia_amnigena_S18_bc18__testmultiplegenomes.RAST.CDS.2402 or Lelliottia_amnigena_S18_bc18__testmultiplegenomes.RAST.CDS.518 or Lelliottia_amnigena_S18_bc18__testmultiplegenomes.RAST.CDS.517)

5. nitrous oxide NAD plus oxidoreductase, EC 1.7.1.14
   H+ + NADH + 2 Nitric oxide → H2O + NAD+ + Nitrous oxide  (cytosol)
   Genes: Lelliottia_amnigena_S18_bc18__testmultiplegenomes.RAST.CDS.1716

6. carbamate hydro lyase, EC 3.5.1.110, 4.2.1.104
   2 H+ + cbmt → CO2 + Ammonium  (cytosol)
   Genes: unknown gene

Genes: Lelliottia_amnigena_S18_bc18__testmultiplegenomes.RAST.CDS.3651, Lelliottia_amnigena_S18_bc18__testmultiplegenomes.RAST.CDS.4874, Lelliottia_amnigena_S18_bc18__testmultiplegenomes.RAST.CDS.2301, Lelliottia_amnigena_S18_bc18__testmultiplegenomes.RAST.CDS.4365, Lelliottia_amnigena_S18_bc18__testmultiplegenomes.RAST.CDS.2402, Lelliottia_amnigena_S18_bc18__testmultiplegenomes.RAST.CDS.519, Lelliottia_amnigena_S18_bc18__testmultiplegenomes.RAST.CDS.517, Lelliottia_amnigena_S18_bc18__testmultiplegenomes.RAST.CDS.518, Lelliottia_amnigena_S18_bc18__testmultiplegenomes.RAST.CDS.516, Lelliottia_amnigena_S18_bc18__testmultiplegenomes.RAST.CDS.515, Lelliottia_amnigena_S18_bc18__testmultiplegenomes.RAST.CDS.2403, Lelliottia_amnigena_S18_bc18__testmultiplegenomes.RAST.CDS.1716

Subsystem: Nitrogen metabolism